Adenosylcobalamin biosynthesis in Clostridium thermobutyricum

Class: Cofactor biosynthesis. Proteins placed by automatic annotation (unreviewed entries).

Sub-pathway: cob(II)yrinate a,c-diamide from sirohydrochlorin (anaerobic route)
Step 2 of 10: cobalt-factor II C(20)-methyltransferase (EC 2.1.1.151). Genes: HMPREF1092_00756 (N9Y5U3)
  Co-precorrin-2 + S-adenosyl-L-methionine = Co-precorrin-3 + S-adenosyl-L-homocysteine + H(+) [RHEA:17997]
Step 6 of 10: cobalt-precorrin-5B (C(1))-methyltransferase (EC 2.1.1.195). Genes: cbiD (HMPREF1092_00753, N9WKD8)
  Co-precorrin-5B + S-adenosyl-L-methionine = Co-precorrin-6A + S-adenosyl-L-homocysteine [RHEA:26285]
Step 10 of 10: cobyrinate a,c-diamide synthase (glutamine-hydrolyzing) (EC 6.3.5.11). Genes: cbiA (HMPREF1092_00751, N9Y5T7)
  cob(II)yrinate + 2 L-glutamine + 2 ATP + 2 H2O = cob(II)yrinate a,c diamide + 2 L-glutamate + 2 ADP + 2 phosphate + 2 H(+) [RHEA:26289]

Sub-pathway: adenosylcobalamin from cob(II)yrinate a,c-diamide
Step 5 of 7: adenosylcobinamide-phosphate guanylyltransferase (EC 2.7.7.62); adenosylcobinamide kinase (EC 2.7.1.156). Genes: HMPREF1092_00762 (N9WL22)
  adenosylcob(III)inamide phosphate + GTP + H(+) = adenosylcob(III)inamide-GDP + diphosphate [RHEA:22712]
  adenosylcob(III)inamide + ATP = adenosylcob(III)inamide phosphate + ADP + H(+) [RHEA:15769]
  adenosylcob(III)inamide + GTP = adenosylcob(III)inamide phosphate + GDP + H(+) [RHEA:15765]
Step 7 of 7: adenosylcobinamide-GDP ribazoletransferase (EC 2.7.8.26). Genes: cobS (HMPREF1092_00763, N9WKF1)
  alpha-ribazole 5'-phosphate + adenosylcob(III)inamide-GDP = adenosylcob(III)alamin 5'-phosphate + GMP + H(+) [RHEA:23560]
  alpha-ribazole + adenosylcob(III)inamide-GDP = adenosylcob(III)alamin + GMP + H(+) [RHEA:16049]

Not placed at a step:
Member: threonine-phosphate decarboxylase (EC 4.1.1.81). Genes: HMPREF1092_00767 (N9WL29)
  O-phospho-L-threonine + H(+) = (R)-1-aminopropan-2-yl phosphate + CO2 [RHEA:11492]
Other members. Genes: cobQ (HMPREF1092_00768, N9WKF7), HMPREF1092_00752 (N9WL10), HMPREF1092_00757 (N9WL16), cobQ (HMPREF1092_01047, N9XQ19), HMPREF1092_00755 (N9XV24), HMPREF1092_00760 (N9XV29), cobD (HMPREF1092_00766, N9Y5V5), HMPREF1092_00754 (N9Y705), HMPREF1092_00759 (N9Y709), HMPREF1092_00764 (N9Y714)
